L-tryptophan biosynthesis in Fibrisoma limi BUZ 3

Class: Amino-acid biosynthesis. Proteins placed by automatic annotation (unreviewed entries).

Sub-pathway: L-tryptophan from chorismate
Step 2 of 5: anthranilate phosphoribosyltransferase (EC 2.4.2.18). Genes: trpD (BN8_06049, I2GRZ0)
  N-(5-phospho-beta-D-ribosyl)anthranilate + diphosphate = 5-phospho-alpha-D-ribose 1-diphosphate + anthranilate [RHEA:11768]
Step 3 of 5: phosphoribosylanthranilate isomerase (EC 5.3.1.24). Genes: BN8_01475 (I2GEZ6), trpF (BN8_03598, I2GKK6), trpF (BN8_06046, I2GRY8)
  N-(5-phospho-beta-D-ribosyl)anthranilate = 1-(2-carboxyphenylamino)-1-deoxy-D-ribulose 5-phosphate [RHEA:21540]
Step 4 of 5: indole-3-glycerol-phosphate synthase (EC 4.1.1.48). Genes: trpC (BN8_06047, I2GRY9)
  1-(2-carboxyphenylamino)-1-deoxy-D-ribulose 5-phosphate + H(+) = (1S,2R)-1-C-(indol-3-yl)glycerol 3-phosphate + CO2 + H2O [RHEA:23476]
Step 5 of 5: tryptophan synthase (EC 4.2.1.20). Genes: trpA (BN8_06044, I2GRY6), trpB (BN8_06045, I2GRY7)
  (1S,2R)-1-C-(indol-3-yl)glycerol 3-phosphate + L-serine = D-glyceraldehyde 3-phosphate + L-tryptophan + H2O [RHEA:10532]
